Glycerophospholipid metabolism in Acetivibrio ethanolgignens ACET 33324
Subsystem of AGORA2 Acetivibrio ethanolgignens ACET 33324, a genome-scale metabolic model of Acetivibrio ethanolgignens ACET 33324, version 2.01. It holds 145 reactions and 13 genes.

reaction | equation | compartment | EC | gene rule | PMID
AIHPDCOATA: 14-methyl-hexa-decanoyl-ACP[acyl-carrier-protein] transferase | 14-methyl-hexa-decanoyl-ACP + CoA ⇌ acyl carrier protein + fa12coa,Anteiso-C17:0 CoA Anteisoheptadecanoyl-CoA | cytosol | 2.3.1.180 | ASU35_RS12970 | -
2MBCOATA: 2-methylbutanoyl-CoA[acyl-carrier-protein] transferase | 2-methylbutanoyl-CoA(4-) + acyl carrier protein ⇌ 2-methylbutanoyl-ACP,2-methylbutyryl-ACP + CoA | cytosol | 2.3.1.180 | ASU35_RS12970 | -
AIPDCOATA: 12-methyl-tetra-decanoyl-ACP[acyl-carrier-protein] transferase | 12-methyl-tetra-decanoyl-ACP + CoA ⇌ acyl carrier protein + fa4coa,Anteiso-C15:0 CoA Anteisopentadecanoyl-CoA | cytosol | 2.3.1.180 | ASU35_RS12970 | -
IBCOATA: 2-methylpropionyl-CoA[acyl-carrier-protein] transferase | acyl carrier protein + isobutyryl-CoA(4-) ⇌ 2-methylpropionyl-ACP,isobutyryl-ACP + CoA | cytosol | 2.3.1.180 | ASU35_RS12970 | -
IHDCOATA: 14-methyl-pentadecanoyl-ACP[acyl-carrier-protein] transferase | 14-methyl-pentadecanoyl-ACP + CoA ⇌ acyl carrier protein + fa6coa,Iso-C16:0 CoA Isohexadecanoyl-CoA | cytosol | 2.3.1.180 | ASU35_RS12970 | -
IHPDCOATA: 15-methyl-hexa-decanoyl-ACP[acyl-carrier-protein] transferase | 15-methyl-hexa-decanoyl-ACP + CoA ⇌ acyl carrier protein + fa11coa, Iso-C17:0 CoA Isoheptadecanoyl-CoA | cytosol | 2.3.1.180 | ASU35_RS12970 | -
IPDCOATA: 13-methyl-tetra-decanoyl-ACP[acyl-carrier-protein] transferase | 13-methyl-tetra-decanoyl-ACP + CoA ⇌ acyl carrier protein + fa3coa,Iso-C15:0 CoA Isopentadecanoyl-CoA | cytosol | 2.3.1.180 | ASU35_RS12970 | -
ITDCOATA: 12-methyl-tridecanoyl-ACP[acyl-carrier-protein] transferase | 12-methyl-tridecanoyl-ACP + CoA ⇌ acyl carrier protein + fa1coa,Iso-C14:0 CoA Isotetradecanoyl-CoA | cytosol | 2.3.1.180 | ASU35_RS12970 | -
IVCOATA: 3-methylbutanoyl-CoA[acyl-carrier-protein] transferase | acyl carrier protein + Isovaleryl-CoA ⇌ 3-methylbutanoyl-ACP,isovaleryl-ACP + CoA | cytosol | 2.3.1.180 | ASU35_RS12970 | -
PMTCOATA: hexadecanoyl-ACP[acyl-carrier-protein] transferase | CoA + Palmitoyl-ACP (n-C16:0ACP) ⇌ acyl carrier protein + Palmitoyl-CoA (n-C16:0CoA) | cytosol | 2.3.1.180 | ASU35_RS12970 | -
STCOATA: stearyl-ACP[acyl-carrier-protein] transferase | CoA + Octadecanoyl-ACP (n-C18:0ACP) ⇌ acyl carrier protein + Stearoyl-CoA (n-C18:0CoA) | cytosol | 2.3.1.180 | ASU35_RS12970 | -
TDCOATA: tetradecanoyl-ACP[acyl-carrier-protein] transferase | CoA + Myristoyl-ACP (n-C14:0ACP) ⇌ acyl carrier protein + Tetradecanoyl-CoA (n-C14:0CoA) | cytosol | 2.3.1.180 | ASU35_RS12970 | -
ACOAAGPAT140: myristoyl-1-acylglycerol-3-phosphate O-acyltransferase | 1-tetradecanoyl-sn-glycerol 3-phosphate + Tetradecanoyl-CoA (n-C14:0CoA) → CoA + 1,2-ditetradecanoyl-sn-glycerol 3-phosphate | cytosol | 2.3.1.51 | ASU35_RS05630 | -
DASYN140: CDP-diacylglycerol synthetase (n-C14:0) | CTP + H+ + 1,2-ditetradecanoyl-sn-glycerol 3-phosphate → CDP-1,2-ditetradecanoylglycerol + Diphosphate | cytosol | 2.7.7.41 | ASU35_RS00380 | -
PGSA140: Phosphatidylglycerol synthase (n-C14:0) | CDP-1,2-ditetradecanoylglycerol + Glycerol 3-phosphate → CMP + H+ + Phosphatidylglycerophosphate (ditetradecanoyl, n-C14:0) | cytosol | 2.7.8.5 | ASU35_RS03410 | -
ACOAAGPAT180: stearoyl-1-acylglycerol-3-phosphate O-acyltransferase | 1-octadecanoyl-sn-glycerol 3-phosphate + Stearoyl-CoA (n-C18:0CoA) → CoA + 1,2-dioctadecanoyl-sn-glycerol 3-phosphate | cytosol | 2.3.1.51 | ASU35_RS05630 | -
DASYN180: CDP-diacylglycerol synthetase (n-C18:0) | CTP + H+ + 1,2-dioctadecanoyl-sn-glycerol 3-phosphate → CDP-1,2-dioctadecanoylglycerol + Diphosphate | cytosol | 2.7.7.41 | ASU35_RS00380 | -
PGSA180: Phosphatidylglycerol synthase (n-C18:0) | CDP-1,2-dioctadecanoylglycerol + Glycerol 3-phosphate → CMP + H+ + Phosphatidylglycerophosphate (dioctadecanoyl, n-C18:0) | cytosol | 2.7.8.5 | ASU35_RS03410 | -
PGPP180: phosphatidylglycerol phosphate phosphatase (n-C18:0) | H2O + Phosphatidylglycerophosphate (dioctadecanoyl, n-C18:0) → Phosphatidylglycerol (dioctadecanoyl, n-C18:0) + phosphate | cytosol | 3.1.3.27 | - | -
CLPNS180: stearoyl-cardiolipin synthase | 2 Phosphatidylglycerol (dioctadecanoyl, n-C18:0) ⇌ cardiolipin (tetraoctadecanoyl, n-C18:0) + Glycerol | cytosol | 2.7.8.- | ASU35_RS06465 | -
CLPNS140: myristoyl-cardiolipin synthase | 2 Phosphatidylglycerol (ditetradecanoyl, n-C14:0) ⇌ cardiolipin (tetratetradecanoyl, n-C14:0) + Glycerol | cytosol | 2.7.8.- | ASU35_RS06465 | -
CLPNS160: palmitoyl-cardiolipin synthase | 2 Phosphatidylglycerol (dihexadecanoyl, n-C16:0) ⇌ cardiolipin (tetrahexadecanoyl, n-C16:0) + Glycerol | cytosol | 2.7.8.- | ASU35_RS06465 | -
CLPNSAI15: anteisopentadecanoyl-cardiolipin synthase | 2 Phosphatidylglycerol (12-methyl-tetradecanoyl, anteiso-C15) ⇌ cardiolipin (12-methyl-tetradecanoyl, anteiso-C15) + Glycerol | cytosol | 2.7.8.- | ASU35_RS06465 | -
CLPNSAI17: anteisoheptadecanoyl-cardiolipin synthase | 2 Phosphatidylglycerol (14-methyl-hexadecanoyl, anteiso-C17) ⇌ cardiolipin (14-methyl-hexadecanoyl, anteiso-C17) + Glycerol | cytosol | 2.7.8.- | ASU35_RS06465 | -
CLPNSI14: isotetradecanoyl-cardiolipin synthase | 2 Phosphatidylglycerol (12-methyltridecanoyl, iso-C14) ⇌ cardiolipin (12-methyl-tridecanoyl, iso-C14) + Glycerol | cytosol | 2.7.8.- | ASU35_RS06465 | -
CLPNSI15: isopentadecanoyl-cardiolipin synthase | 2 Phosphatidylglycerol (13-methyltetradecanoyl, iso-C15) ⇌ cardiolipin (13-methyl-tetradecanoyl, iso-C15) + Glycerol | cytosol | 2.7.8.- | ASU35_RS06465 | -
CLPNSI16: isohexadecanoyl-cardiolipin synthase | 2 Phosphatidylglycerol (14-methylpentadecanoyl, iso-C16) ⇌ cardiolipin (14-methyl-pentadecanoyl, iso-C16) + Glycerol | cytosol | 2.7.8.- | ASU35_RS06465 | -
CLPNSI17: isoheptadecanoyl-cardiolipin synthase | 2 Phosphatidylglycerol (15-methyl-hexadecanoyl, iso-C17) ⇌ cardiolipin (15-methyl-hexadecanoyl, iso-C17) + Glycerol | cytosol | 2.7.8.- | ASU35_RS06465 | -
GLYCDx: Glycerol dehydrogenase | Glycerol + NAD+ → glycerone + H+ + NADH | cytosol | 1.1.1.6 | ASU35_RS17660 | -
GLYK: Glycerol Kinase | ATP + Glycerol → ADP + Glycerol 3-phosphate + H+ | cytosol | 2.7.1.30 | ASU35_RS13090 | -
G3PAT120: glycerol-3-phosphate acyltransferase (C12:0) | Dodecanoyl-ACP (n-C12:0ACP) + Glycerol 3-phosphate → 1-acyl-sn-glycerol 3-phosphate(2-) + acyl carrier protein | cytosol | 2.3.1.15 | ASU35_RS04425 and ASU35_RS03455 | -
AGPAT120: 1-tetradecanoyl-sn-glycerol 3-phosphate O-acyltransferase (n-C12:0) | 1-acyl-sn-glycerol 3-phosphate(2-) + Dodecanoyl-ACP (n-C12:0ACP) → acyl carrier protein + 1,2-didodecanoyl-sn-glycerol 3-phosphate | cytosol | 2.3.1.51 | ASU35_RS05630 | -
DASYN120: CDP-diacylglycerol synthetase (n-C12:0) | CTP + H+ + 1,2-didodecanoyl-sn-glycerol 3-phosphate → CDP-1,2-didodecanoylglycerol + Diphosphate | cytosol | 2.7.7.41 | ASU35_RS00380 | -
PGSA120: Phosphatidylglycerol synthase (n-C12:0) | CDP-1,2-didodecanoylglycerol + Glycerol 3-phosphate → CMP + H+ + Phosphatidylglycerophosphate (didodecanoyl, n-C12:0) | cytosol | 2.7.8.5 | ASU35_RS03410 | -
LPLIPAL1A120: Lysophospholipase L1 (2-acylglycerophosphotidate, n-C12:0) | 1-acyl-sn-glycerol 3-phosphate(2-) + H2O → laurate + Glycerol 3-phosphate + H+ | cytosol | 3.1.1.5 | ASU35_RS08085 | -
G3PAT140: glycerol-3-phosphate acyltransferase (C14:0) | Glycerol 3-phosphate + Myristoyl-ACP (n-C14:0ACP) → 1-tetradecanoyl-sn-glycerol 3-phosphate + acyl carrier protein | cytosol | 2.3.1.15 | ASU35_RS04425 and ASU35_RS03455 | -
AGPAT140: 1-tetradecanoyl-sn-glycerol 3-phosphate O-acyltransferase (n-C14:0) | 1-tetradecanoyl-sn-glycerol 3-phosphate + Myristoyl-ACP (n-C14:0ACP) → acyl carrier protein + 1,2-ditetradecanoyl-sn-glycerol 3-phosphate | cytosol | 2.3.1.51 | ASU35_RS05630 | -
LPLIPAL1A140: Lysophospholipase L1 (2-acylglycerophosphotidate, n-C14:0) | 1-tetradecanoyl-sn-glycerol 3-phosphate + H2O → Glycerol 3-phosphate + H+ + tetradecanoate (n-C14:0) | cytosol | 3.1.1.5 | ASU35_RS08085 | -
G3PAT141: glycerol-3-phosphate acyltransferase (C14:1) | Glycerol 3-phosphate + cis-tetradec-7-enoyl-[acyl-carrier protein] (n-C14:1) → 1-tetradec-7-enoyl-sn-glycerol 3-phosphate + acyl carrier protein | cytosol | 2.3.1.15 | ASU35_RS03455 and ASU35_RS04425 | -
AGPAT141: 1-tetradec-7-enoyl-sn-glycerol 3-phosphate O-acyltransferase (n-C14:1) | 1-tetradec-7-enoyl-sn-glycerol 3-phosphate + cis-tetradec-7-enoyl-[acyl-carrier protein] (n-C14:1) → acyl carrier protein + 1,2-ditetradec-7-enoyl-sn-glycerol 3-phosphate | cytosol | 2.3.1.51 | ASU35_RS05630 | -
DASYN141: CDP-diacylglycerol synthetase (n-C14:1) | CTP + H+ + 1,2-ditetradec-7-enoyl-sn-glycerol 3-phosphate → CDP-1,2-ditetradec-7-enoylglycerol + Diphosphate | cytosol | 2.7.7.41 | ASU35_RS00380 | -
PGSA141: Phosphatidylglycerol synthase (n-C14:1) | CDP-1,2-ditetradec-7-enoylglycerol + Glycerol 3-phosphate → CMP + H+ + Phosphatidylglycerophosphate (ditetradec-7-enoyl, n-C14:1) | cytosol | 2.7.8.5 | ASU35_RS03410 | -
LPLIPAL1A141: Lysophospholipase L1 (2-acylglycerophosphotidate, n-C14:1) | 1-tetradec-7-enoyl-sn-glycerol 3-phosphate + H2O → Glycerol 3-phosphate + H+ + tetradecenoate (n-C14:1) | cytosol | 3.1.1.5 | ASU35_RS08085 | -
G3PAT160: glycerol-3-phosphate acyltransferase (C16:0) | Glycerol 3-phosphate + Palmitoyl-ACP (n-C16:0ACP) → 1-hexadecanoyl-sn-glycerol 3-phosphate + acyl carrier protein | cytosol | 2.3.1.15 | ASU35_RS03455 and ASU35_RS04425 | -
ACOAAGPAT160: palmitoyl-1-acylglycerol-3-phosphate O-acyltransferase | 1-hexadecanoyl-sn-glycerol 3-phosphate + Palmitoyl-CoA (n-C16:0CoA) → CoA + 1,2-dihexadecanoyl-sn-glycerol 3-phosphate | cytosol | 2.3.1.51 | ASU35_RS05630 | -
DASYN160: CDP-diacylglycerol synthetase (n-C16:0) | CTP + H+ + 1,2-dihexadecanoyl-sn-glycerol 3-phosphate → CDP-1,2-dihexadecanoylglycerol + Diphosphate | cytosol | 2.7.7.41 | ASU35_RS00380 | -
PGSA160: Phosphatidylglycerol synthase (n-C16:0) | CDP-1,2-dihexadecanoylglycerol + Glycerol 3-phosphate → CMP + H+ + Phosphatidylglycerophosphate (dihexadecanoyl, n-C16:0) | cytosol | 2.7.8.5 | ASU35_RS03410 | -
AGPAT160: 1-hexadecanoyl-sn-glycerol 3-phosphate O-acyltransferase (n-C16:0) | 1-hexadecanoyl-sn-glycerol 3-phosphate + Palmitoyl-ACP (n-C16:0ACP) → acyl carrier protein + 1,2-dihexadecanoyl-sn-glycerol 3-phosphate | cytosol | 2.3.1.51 | ASU35_RS05630 | -
LPLIPAL1A160: Lysophospholipase L1 (2-acylglycerophosphotidate, n-C16:0) | 1-hexadecanoyl-sn-glycerol 3-phosphate + H2O → Glycerol 3-phosphate + H+ + Hexadecanoate (n-C16:0) | cytosol | 3.1.1.5 | ASU35_RS08085 | -
G3PAT161: glycerol-3-phosphate acyltransferase (C16:1) | Glycerol 3-phosphate + cis-hexadec-9-enoyl-[acyl-carrier protein] (n-C16:1) → 1-hexadec-9-enoyl-sn-glycerol 3-phosphate + acyl carrier protein | cytosol | 2.3.1.15 | ASU35_RS03455 and ASU35_RS04425 | -
AGPAT161: 1-hexadec-7-enoyl-sn-glycerol 3-phosphate O-acyltransferase (n-C16:1) | 1-hexadec-9-enoyl-sn-glycerol 3-phosphate + cis-hexadec-9-enoyl-[acyl-carrier protein] (n-C16:1) → acyl carrier protein + 1,2-dihexadec-9-enoyl-sn-glycerol 3-phosphate | cytosol | 2.3.1.51 | ASU35_RS05630 | -
DASYN161: CDP-diacylglycerol synthetase (n-C16:1) | CTP + H+ + 1,2-dihexadec-9-enoyl-sn-glycerol 3-phosphate → CDP-1,2-dihexadec-9-enoylglycerol + Diphosphate | cytosol | 2.7.7.41 | ASU35_RS00380 | -
PGSA161: Phosphatidylglycerol synthase (n-C16:1) | CDP-1,2-dihexadec-9-enoylglycerol + Glycerol 3-phosphate → CMP + H+ + Phosphatidylglycerophosphate (dihexadec-9-enoyl, n-C16:1) | cytosol | 2.7.8.5 | ASU35_RS03410 | -
LPLIPAL1A161: Lysophospholipase L1 (2-acylglycerophosphotidate, n-C16:1) | 1-hexadec-9-enoyl-sn-glycerol 3-phosphate + H2O → Glycerol 3-phosphate + H+ + Hexadecenoate (n-C16:1) | cytosol | 3.1.1.5 | ASU35_RS08085 | -
G3PAT180: glycerol-3-phosphate acyltransferase (C18:0) | Glycerol 3-phosphate + Octadecanoyl-ACP (n-C18:0ACP) → 1-octadecanoyl-sn-glycerol 3-phosphate + acyl carrier protein | cytosol | 2.3.1.15 | ASU35_RS03455 and ASU35_RS04425 | -
AGPAT180: 1-octadecanoyl-sn-glycerol 3-phosphate O-acyltransferase (n-C18:0) | 1-octadecanoyl-sn-glycerol 3-phosphate + Octadecanoyl-ACP (n-C18:0ACP) → acyl carrier protein + 1,2-dioctadecanoyl-sn-glycerol 3-phosphate | cytosol | 2.3.1.51 | ASU35_RS05630 | -
LPLIPAL1A180: Lysophospholipase L1 (2-acylglycerophosphotidate, n-C18:0) | 1-octadecanoyl-sn-glycerol 3-phosphate + H2O → Glycerol 3-phosphate + H+ + octadecanoate (n-C18:0) | cytosol | 3.1.1.5 | ASU35_RS08085 | -
G3PAT181: glycerol-3-phosphate acyltransferase (C18:1) | Glycerol 3-phosphate + cis-octadec-11-enoyl-[acyl-carrier protein] (n-C18:1) → 1-octadec-11-enoyl-sn-glycerol 3-phosphate + acyl carrier protein | cytosol | 2.3.1.15 | ASU35_RS03455 and ASU35_RS04425 | -
AGPAT181: 1-octadec-7-enoyl-sn-glycerol 3-phosphate O-acyltransferase (n-C18:1) | 1-octadec-11-enoyl-sn-glycerol 3-phosphate + cis-octadec-11-enoyl-[acyl-carrier protein] (n-C18:1) → acyl carrier protein + 1,2-dioctadec-11-enoyl-sn-glycerol 3-phosphate | cytosol | 2.3.1.51 | ASU35_RS05630 | -
DASYN181: CDP-diacylglycerol synthetase (n-C18:1) | CTP + H+ + 1,2-dioctadec-11-enoyl-sn-glycerol 3-phosphate → CDP-1,2-dioctadec-11-enoylglycerol + Diphosphate | cytosol | 2.7.7.41 | ASU35_RS00380 | -
PGSA181: Phosphatidylglycerol synthase (n-C18:1) | CDP-1,2-dioctadec-11-enoylglycerol + Glycerol 3-phosphate → CMP + H+ + Phosphatidylglycerophosphate (dioctadec-11-enoyl, n-C18:1) | cytosol | 2.7.8.5 | ASU35_RS03410 | -
LPLIPAL1A181: Lysophospholipase L1 (2-acylglycerophosphotidate, n-C18:1) | 1-octadec-11-enoyl-sn-glycerol 3-phosphate + H2O → Glycerol 3-phosphate + H+ + octadecenoate (n-C18:1) | cytosol | 3.1.1.5 | ASU35_RS08085 | -
G3PATAI15: anteisopentadecanoyl-glycerol-3-phosphate O-acyltransferase | fa4coa,Anteiso-C15:0 CoA Anteisopentadecanoyl-CoA + Glycerol 3-phosphate + H+ → 1-anteisopentadecanoyl-sn-glycerol 3-phosphate (12-methyl-tetradecanoyl, anteiso-C15) + CoA | cytosol | 2.3.1.15 | ASU35_RS04425 and ASU35_RS03455 | -
ACOAAGPATAI15: anteisopentadecanoyl-1-acylglycerol-3-phosphate O-acyltransferase | 1-anteisopentadecanoyl-sn-glycerol 3-phosphate (12-methyl-tetradecanoyl, anteiso-C15) + fa4coa,Anteiso-C15:0 CoA Anteisopentadecanoyl-CoA → CoA + H+ + 1,2-dianteisopentadecanoyl-sn-glycerol 3-phosphate (12-methyl-tetradecanoyl, anteiso-C15) | cytosol | 2.3.1.51 | ASU35_RS05630 | -
DASYNAI15: anteisopentadecanoyl-phosphatidate cytidylyltransferase | CTP + H+ + 1,2-dianteisopentadecanoyl-sn-glycerol 3-phosphate (12-methyl-tetradecanoyl, anteiso-C15) → CDP-1,2-dianteisopentadecanoylglycerol (12-methyl-tetradecanoyl, anteiso-C15) + Diphosphate | cytosol | 2.7.7.41 | ASU35_RS00380 | -
PGSAAI15: anteisopentadecanoyl-CDPdiacylglycerolsn-glycerol-3-phosphate 3-phosphatidyltransferase | CDP-1,2-dianteisopentadecanoylglycerol (12-methyl-tetradecanoyl, anteiso-C15) + Glycerol 3-phosphate → CMP + H+ + Phosphatidylglycerophosphate (12-methyl-tetradecanoyl, anteiso-C15) | cytosol | 2.7.8.5 | ASU35_RS03410 | -
G3PATAI17: anteisoheptadecanoyl-glycerol-3-phosphate O-acyltransferase | fa12coa,Anteiso-C17:0 CoA Anteisoheptadecanoyl-CoA + Glycerol 3-phosphate → 1-anteisoheptadecanoyl-sn-glycerol 3-phosphate (14-methyl-hexadecanoyl, anteiso-C17) + CoA | cytosol | 2.3.1.15 | ASU35_RS04425 and ASU35_RS03455 | -
ACOAAGPATAI17: anteisoheptadecanoyl-1-acylglycerol-3-phosphate O-acyltransferase | 1-anteisoheptadecanoyl-sn-glycerol 3-phosphate (14-methyl-hexadecanoyl, anteiso-C17) + fa12coa,Anteiso-C17:0 CoA Anteisoheptadecanoyl-CoA → CoA + 1,2-dianteisoheptadecanoyl-sn-glycerol 3-phosphate (14-methyl-hexadecanoyl, anteiso-C17) | cytosol | 2.3.1.51 | ASU35_RS05630 | -
DASYNAI17: anteisoheptadecanoyl-phosphatidate cytidylyltransferase | CTP + H+ + 1,2-dianteisoheptadecanoyl-sn-glycerol 3-phosphate (14-methyl-hexadecanoyl, anteiso-C17) → CDP-1,2-dianteisoheptadecanoylglycerol (14-methyl-hexadecanoyl, anteiso-C17) + Diphosphate | cytosol | 2.7.7.41 | ASU35_RS00380 | -
PGSAAI17: anteisoheptadecanoyl-CDPdiacylglycerolsn-glycerol-3-phosphate 3-phosphatidyltransferase | CDP-1,2-dianteisoheptadecanoylglycerol (14-methyl-hexadecanoyl, anteiso-C17) + Glycerol 3-phosphate → CMP + H+ + Phosphatidylglycerophosphate (14-methyl-hexadecanoyl, anteiso-C17) | cytosol | 2.7.8.5 | ASU35_RS03410 | -
PGPPAI17: anteisoheptadecanoyl-Phosphatidylglycerophosphate phosphohydrolase | H2O + Phosphatidylglycerophosphate (14-methyl-hexadecanoyl, anteiso-C17) → Phosphatidylglycerol (14-methyl-hexadecanoyl, anteiso-C17) + phosphate | cytosol | 3.1.3.27 | - | -
PSSAAI17: anteisoheptadecanoyl-CDPdiacylglycerol-serine O-phosphatidyltransferase | CDP-1,2-dianteisoheptadecanoylglycerol (14-methyl-hexadecanoyl, anteiso-C17) + L-serine → CMP + H+ + Phosphatidylserine (14-methyl-hexadecanoyl, anteiso-C17) | cytosol | 2.7.8.8 | - | -
PSDAI17: anteisoheptadecanoyl-phosphatidylserine decarboxylase | H+ + Phosphatidylserine (14-methyl-hexadecanoyl, anteiso-C17) → CO2 + Phosphatidylethanolamine (14-methyl-hexadecanoyl, anteiso-C17) | cytosol | 4.1.1.65 | - | -
G3PATI14: isotetradecanoyl-glycerol-3-phosphate O-acyltransferase | Glycerol 3-phosphate + H+ + fa1coa,Iso-C14:0 CoA Isotetradecanoyl-CoA → 1-isotetradecanoyl-sn-glycerol 3-phosphate (12-methyl-tridecanoyl, iso-C14) + CoA | cytosol | 2.3.1.15 | ASU35_RS03455 and ASU35_RS04425 | -
ACOAAGPATI14: isotetradecanoyl-1-acylglycerol-3-phosphate O-acyltransferase | 1-isotetradecanoyl-sn-glycerol 3-phosphate (12-methyl-tridecanoyl, iso-C14) + fa1coa,Iso-C14:0 CoA Isotetradecanoyl-CoA → CoA + H+ + 1,2-diisotetradecanoyl-sn-glycerol 3-phosphate (12-methyl-tridecanoyl, iso-C14) | cytosol | 2.3.1.51 | ASU35_RS05630 | -
DASYNI14: isotetradecanoyl-phosphatidate cytidylyltransferase | CTP + H+ + 1,2-diisotetradecanoyl-sn-glycerol 3-phosphate (12-methyl-tridecanoyl, iso-C14) → CDP-1,2-diisotetradecanoylglycerol (12-methyl-tridecanoyl, iso-C14) + Diphosphate | cytosol | 2.7.7.41 | ASU35_RS00380 | -
PGSAI14: isotetradecanoyl-CDPdiacylglycerolsn-glycerol-3-phosphate 3-phosphatidyltransferase | CDP-1,2-diisotetradecanoylglycerol (12-methyl-tridecanoyl, iso-C14) + Glycerol 3-phosphate → CMP + H+ + Phosphatidylglycerophosphate (12-methyltridecanoyl, iso-C14) | cytosol | 2.7.8.5 | ASU35_RS03410 | -
G3PATI15: isopentadecanoyl-glycerol-3-phosphate O-acyltransferase | Glycerol 3-phosphate + H+ + fa3coa,Iso-C15:0 CoA Isopentadecanoyl-CoA → 1-isopentadecanoyl-sn-glycerol 3-phosphate (13-methyl-tetradecanoyl, iso-C15) + CoA | cytosol | 2.3.1.15 | ASU35_RS03455 and ASU35_RS04425 | -
ACOAAGPATI15: isopentadecanoyl-1-acylglycerol-3-phosphate O-acyltransferase | 1-isopentadecanoyl-sn-glycerol 3-phosphate (13-methyl-tetradecanoyl, iso-C15) + fa3coa,Iso-C15:0 CoA Isopentadecanoyl-CoA → CoA + H+ + 1,2-diisopentadecanoyl-sn-glycerol 3-phosphate (13-methyl-tetradecanoyl, iso-C15) | cytosol | 2.3.1.51 | ASU35_RS05630 | -
DASYNI15: isopentadecanoyl-phosphatidate cytidylyltransferase | CTP + H+ + 1,2-diisopentadecanoyl-sn-glycerol 3-phosphate (13-methyl-tetradecanoyl, iso-C15) → CDP-1,2-diisopentadecanoylglycerol (13-methyl-tetradecanoyl, iso-C15) + Diphosphate | cytosol | 2.7.7.41 | ASU35_RS00380 | -
PGSAI15: isopentadecanoyl-CDPdiacylglycerolsn-glycerol-3-phosphate 3-phosphatidyltransferase | CDP-1,2-diisopentadecanoylglycerol (13-methyl-tetradecanoyl, iso-C15) + Glycerol 3-phosphate → CMP + H+ + Phosphatidylglycerophosphate (13-methyltetradecanoyl, iso-C15) | cytosol | 2.7.8.5 | ASU35_RS03410 | -
G3PATI16: isohexadecanoyl-glycerol-3-phosphate O-acyltransferase | Glycerol 3-phosphate + H+ + fa6coa,Iso-C16:0 CoA Isohexadecanoyl-CoA → 1-isohexadecanoyl-sn-glycerol 3-phosphate (14-methyl-pentadecanoyl, iso-C16) + CoA | cytosol | 2.3.1.15 | ASU35_RS04425 and ASU35_RS03455 | -
ACOAAGPATI16: isohexadecanoyl-1-acylglycerol-3-phosphate O-acyltransferase | 1-isohexadecanoyl-sn-glycerol 3-phosphate (14-methyl-pentadecanoyl, iso-C16) + fa6coa,Iso-C16:0 CoA Isohexadecanoyl-CoA → CoA + H+ + 1,2-diisohexadecanoyl-sn-glycerol 3-phosphate (14-methyl-pentadecanoyl, iso-C16) | cytosol | 2.3.1.51 | ASU35_RS05630 | -
DASYNI16: isohexadecanoyl-phosphatidate cytidylyltransferase | CTP + H+ + 1,2-diisohexadecanoyl-sn-glycerol 3-phosphate (14-methyl-pentadecanoyl, iso-C16) → CDP-1,2-diisohexadecanoylglycerol (14-methyl-pentadecanoyl, iso-C16) + Diphosphate | cytosol | 2.7.7.41 | ASU35_RS00380 | -
PGSAI16: isohexadecanoyl-CDPdiacylglycerolsn-glycerol-3-phosphate 3-phosphatidyltransferase | CDP-1,2-diisohexadecanoylglycerol (14-methyl-pentadecanoyl, iso-C16) + Glycerol 3-phosphate → CMP + H+ + Phosphatidylglycerophosphate (14-methylpentadecanoyl, iso-C16) | cytosol | 2.7.8.5 | ASU35_RS03410 | -
G3PATI17: isoheptadecanoyl-glycerol-3-phosphate O-acyltransferase | Glycerol 3-phosphate + fa11coa, Iso-C17:0 CoA Isoheptadecanoyl-CoA → 1-isoheptadecanoyl-sn-glycerol 3-phosphate (15-methyl-hexadecanoyl, iso-C17) + CoA | cytosol | 2.3.1.15 | ASU35_RS04425 and ASU35_RS03455 | -
ACOAAGPATI17: isoheptadecanoyl-1-acylglycerol-3-phosphate O-acyltransferase | 1-isoheptadecanoyl-sn-glycerol 3-phosphate (15-methyl-hexadecanoyl, iso-C17) + fa11coa, Iso-C17:0 CoA Isoheptadecanoyl-CoA → CoA + 1,2-diisoheptadecanoyl-sn-glycerol 3-phosphate (15-methyl-hexadecanoyl, iso-C17) | cytosol | 2.3.1.51 | ASU35_RS05630 | -
DASYNI17: isoheptadecanoyl-phosphatidate cytidylyltransferase | CTP + H+ + 1,2-diisoheptadecanoyl-sn-glycerol 3-phosphate (15-methyl-hexadecanoyl, iso-C17) → CDP-1,2-diisoheptadecanoylglycerol (15-methyl-hexadecanoyl, iso-C17) + Diphosphate | cytosol | 2.7.7.41 | ASU35_RS00380 | -
PGSAI17: isoheptadecanoyl-CDPdiacylglycerolsn-glycerol-3-phosphate 3-phosphatidyltransferase | CDP-1,2-diisoheptadecanoylglycerol (15-methyl-hexadecanoyl, iso-C17) + Glycerol 3-phosphate → CMP + H+ + Phosphatidylglycerophosphate (15-methyl-hexadecanoyl, iso-C17) | cytosol | 2.7.8.5 | ASU35_RS03410 | -
PGPPI17: isoheptadecanoyl-Phosphatidylglycerophosphate phosphohydrolase | H2O + Phosphatidylglycerophosphate (15-methyl-hexadecanoyl, iso-C17) → Phosphatidylglycerol (15-methyl-hexadecanoyl, iso-C17) + phosphate | cytosol | 3.1.3.27 | - | -
PSSAI17: isoheptadecanoyl-CDPdiacylglycerol-serine O-phosphatidyltransferase | CDP-1,2-diisoheptadecanoylglycerol (15-methyl-hexadecanoyl, iso-C17) + L-serine → CMP + H+ + Phosphatidylserine (15-methyl-hexadecanoyl, iso-C17) | cytosol | 2.7.8.8 | - | -
PSDI17: isoheptadecanoyl-phosphatidylserine decarboxylase | H+ + Phosphatidylserine (15-methyl-hexadecanoyl, iso-C17) → CO2 + Phosphatidylethanolamine (15-methyl-hexadecanoyl, iso-C17) | cytosol | 4.1.1.65 | - | -
G3PCT: glycerol-3-phosphate cytidylyltransferase | CTP + Glycerol 3-phosphate + H+ → CDPglycerol + Diphosphate | cytosol | 2.7.7.39 | ASU35_RS18125 | -
G3PD1: Glycerol-3-Phosphate Dehydrogenase (NAD) | Glycerol 3-phosphate + NAD+ ⇌ Dihydroxyacetone phosphate + H+ + NADH | cytosol | 1.1.1.94 | ASU35_RS04420 | -
G3PD2: glycerol-3-phosphate dehydrogenase (NADP) | Glycerol 3-phosphate + NADP+ → Dihydroxyacetone phosphate + H+ + NADPH | cytosol | 1.1.1.94 | ASU35_RS04420 | -
PSSA180: Phosphatidylserine syntase (n-C18:0) | CDP-1,2-dioctadecanoylglycerol + L-serine → CMP + H+ + phosphatidylserine (dioctadecanoyl, n-C18:0) | cytosol | 2.7.8.8 | - | -
PSD180: Phosphatidylserine decarboxylase (n-C18:0) | H+ + phosphatidylserine (dioctadecanoyl, n-C18:0) → CO2 + phosphatidylethanolamine (dioctadecanoyl, n-C18:0) | cytosol | 4.1.1.65 | - | -
DAGK120: diacylglycerol kinase (n-C12:0) | 1,2-Diacyl-sn-glycerol (didodecanoyl, n-C12:0) + ATP → ADP + H+ + 1,2-didodecanoyl-sn-glycerol 3-phosphate | cytosol | 2.7.1.107 | ASU35_RS12780 | -
DAGK140: diacylglycerol kinase (n-C14:0) | 1,2-Diacyl-sn-glycerol (ditetradecanoyl, n-C14:0) + ATP → ADP + H+ + 1,2-ditetradecanoyl-sn-glycerol 3-phosphate | cytosol | 2.7.1.107 | ASU35_RS12780 | -
DAGK141: diacylglycerol kinase (n-C14:1) | 1,2-Diacyl-sn-glycerol (ditetradec-7-enoyl, n-C14:1) + ATP → ADP + H+ + 1,2-ditetradec-7-enoyl-sn-glycerol 3-phosphate | cytosol | 2.7.1.107 | ASU35_RS12780 | -
DAGK160: diacylglycerol kinase (n-C16:0) | 1,2-Diacyl-sn-glycerol (dihexadecanoyl, n-C16:0) + ATP → ADP + H+ + 1,2-dihexadecanoyl-sn-glycerol 3-phosphate | cytosol | 2.7.1.107 | ASU35_RS12780 | -
DAGK161: diacylglycerol kinase (n-C16:1) | 1,2-Diacyl-sn-glycerol (dihexadec-9-enoyl, n-C16:1) + ATP → ADP + H+ + 1,2-dihexadec-9-enoyl-sn-glycerol 3-phosphate | cytosol | 2.7.1.107 | ASU35_RS12780 | -
DAGK180: diacylglycerol kinase (n-C18:0) | 1,2-Diacyl-sn-glycerol (dioctadecanoyl, n-C18:0) + ATP → ADP + H+ + 1,2-dioctadecanoyl-sn-glycerol 3-phosphate | cytosol | 2.7.1.107 | ASU35_RS12780 | -
DAGK181: diacylglycerol kinase (n-C18:1) | 1,2-Diacyl-sn-glycerol (dioctadec-11-enoyl, n-C18:1) + ATP → ADP + H+ + 1,2-dioctadec-11-enoyl-sn-glycerol 3-phosphate | cytosol | 2.7.1.107 | ASU35_RS12780 | -
IAHDGK: anteisoheptadecanoyl-Diacylglycerol kinase | 1,2-Dianteisoheptadecanoyl-sn-glycerol + ATP → ADP + H+ + 1,2-dianteisoheptadecanoyl-sn-glycerol 3-phosphate (14-methyl-hexadecanoyl, anteiso-C17) | cytosol | 2.7.1.107 | ASU35_RS12780 | -
IAPDGK: anteisopentadecanoyl-Diacylglycerol kinase | 1,2-Dianteisopentadecanoyl-sn-glycerol + ATP → ADP + H+ + 1,2-dianteisopentadecanoyl-sn-glycerol 3-phosphate (12-methyl-tetradecanoyl, anteiso-C15) | cytosol | 2.7.1.107 | ASU35_RS12780 | -
IHDGK: isoheptadecanoyl-Diacylglycerol kinase | 1,2-Diisoheptadecanoyl-sn-glycerol + ATP → ADP + H+ + 1,2-diisoheptadecanoyl-sn-glycerol 3-phosphate (15-methyl-hexadecanoyl, iso-C17) | cytosol | 2.7.1.107 | ASU35_RS12780 | -
IHXDGK: isohexadecanoyl-Diacylglycerol kinase | 1,2-Diisohexadecanoyl-sn-glycerol + ATP → ADP + H+ + 1,2-diisohexadecanoyl-sn-glycerol 3-phosphate (14-methyl-pentadecanoyl, iso-C16) | cytosol | 2.7.1.107 | ASU35_RS12780 | -
IPDGK: isopentadecanoyl-Diacylglycerol kinase | 1,2-Diisopentadecanoyl-sn-glycerol + ATP → ADP + H+ + 1,2-diisopentadecanoyl-sn-glycerol 3-phosphate (13-methyl-tetradecanoyl, iso-C15) | cytosol | 2.7.1.107 | ASU35_RS12780 | -
ITDGK: isotetradecanoyl-Diacylglycerol kinase | 1,2-Diisotetradecanoyl-sn-glycerol + ATP → ADP + H+ + 1,2-diisotetradecanoyl-sn-glycerol 3-phosphate (12-methyl-tridecanoyl, iso-C14) | cytosol | 2.7.1.107 | ASU35_RS12780 | -
LPLIPAL1E120: Lysophospholipase L1 (2-acylglycerophosphoethanolamine, n-C12:0) | 1-Acyl-sn-glycero-3-phosphoethanolamine (n-C12:0) + H2O → laurate + sn-Glycero-3-phosphoethanolamine + H+ | cytosol | 3.1.1.5 | ASU35_RS08085 | -
LPLIPAL1E140: Lysophospholipase L1 (2-acylglycerophosphoethanolamine, n-C14:0) | 1-Acyl-sn-glycero-3-phosphoethanolamine (n-C14:0) + H2O → sn-Glycero-3-phosphoethanolamine + H+ + tetradecanoate (n-C14:0) | cytosol | 3.1.1.5 | ASU35_RS08085 | -
LPLIPAL1E141: Lysophospholipase L1 (2-acylglycerophosphoethanolamine, n-C14:1) | 1-Acyl-sn-glycero-3-phosphoethanolamine (n-C14:1) + H2O → sn-Glycero-3-phosphoethanolamine + H+ + tetradecenoate (n-C14:1) | cytosol | 3.1.1.5 | ASU35_RS08085 | -
LPLIPAL1E160: Lysophospholipase L1 (2-acylglycerophosphoethanolamine, n-C16:0) | 1-Acyl-sn-glycero-3-phosphoethanolamine (n-C16:0) + H2O → sn-Glycero-3-phosphoethanolamine + H+ + Hexadecanoate (n-C16:0) | cytosol | 3.1.1.5 | ASU35_RS08085 | -
LPLIPAL1E161: Lysophospholipase L1 (2-acylglycerophosphoethanolamine, n-C16:1) | 1-Acyl-sn-glycero-3-phosphoethanolamine (n-C16:1) + H2O → sn-Glycero-3-phosphoethanolamine + H+ + Hexadecenoate (n-C16:1) | cytosol | 3.1.1.5 | ASU35_RS08085 | -
LPLIPAL1E180: Lysophospholipase L1 (2-acylglycerophosphoethanolamine, n-C18:0) | 1-Acyl-sn-glycero-3-phosphoethanolamine (n-C18:0) + H2O → sn-Glycero-3-phosphoethanolamine + H+ + octadecanoate (n-C18:0) | cytosol | 3.1.1.5 | ASU35_RS08085 | -
LPLIPAL1E181: Lysophospholipase L1 (2-acylglycerophosphoethanolamine, n-C18:1) | 1-Acyl-sn-glycero-3-phosphoethanolamine (n-C18:1) + H2O → sn-Glycero-3-phosphoethanolamine + H+ + octadecenoate (n-C18:1) | cytosol | 3.1.1.5 | ASU35_RS08085 | -
LPLIPAL1G120: Lysophospholipase L1 (2-acylglycerophosphoglycerol, n-C12:0) | 1-Acyl-sn-glycero-3-phosphoglycerol (n-C12:0) + H2O → laurate + Glycerophosphoglycerol + H+ | cytosol | 3.1.1.5 | ASU35_RS08085 | -
LPLIPAL1G140: Lysophospholipase L1 (2-acylglycerophosphoglycerol, n-C14:0) | 1-Acyl-sn-glycero-3-phosphoglycerol (n-C14:0) + H2O → Glycerophosphoglycerol + H+ + tetradecanoate (n-C14:0) | cytosol | 3.1.1.5 | ASU35_RS08085 | -
LPLIPAL1G141: Lysophospholipase L1 (2-acylglycerophosphoglycerol, n-C14:1) | 1-Acyl-sn-glycero-3-phosphoglycerol (n-C14:1) + H2O → Glycerophosphoglycerol + H+ + tetradecenoate (n-C14:1) | cytosol | 3.1.1.5 | ASU35_RS08085 | -
LPLIPAL1G160: Lysophospholipase L1 (2-acylglycerophosphoglycerol, n-C16:0) | 1-Acyl-sn-glycero-3-phosphoglycerol (n-C16:0) + H2O → Glycerophosphoglycerol + H+ + Hexadecanoate (n-C16:0) | cytosol | 3.1.1.5 | ASU35_RS08085 | -
LPLIPAL1G161: Lysophospholipase L1 (2-acylglycerophosphoglycerol, n-C16:1) | 1-Acyl-sn-glycero-3-phosphoglycerol (n-C16:1) + H2O → Glycerophosphoglycerol + H+ + Hexadecenoate (n-C16:1) | cytosol | 3.1.1.5 | ASU35_RS08085 | -
LPLIPAL1G180: Lysophospholipase L1 (2-acylglycerophosphoglycerol, n-C18:0) | 1-Acyl-sn-glycero-3-phosphoglycerol (n-C18:0) + H2O → Glycerophosphoglycerol + H+ + octadecanoate (n-C18:0) | cytosol | 3.1.1.5 | ASU35_RS08085 | -
LPLIPAL1G181: Lysophospholipase L1 (2-acylglycerophosphoglycerol, n-C18:1) | 1-Acyl-sn-glycero-3-phosphoglycerol (n-C18:1) + H2O → Glycerophosphoglycerol + H+ + octadecenoate (n-C18:1) | cytosol | 3.1.1.5 | ASU35_RS08085 | -
LPLIPAL2A120: Lysophospholipase L2 (2-acylglycerophosphotidate, n-C12:0) | 2-dodecanoyl-sn-glycerol 3-phosphate + H2O → laurate + Glycerol 3-phosphate + 2 H+ | cytosol | 3.1.1.5 | ASU35_RS08085 | -
LPLIPAL2A140: Lysophospholipase L2 (2-acylglycerophosphotidate, n-C14:0) | 2-tetradecanoyl-sn-glycerol 3-phosphate + H2O → Glycerol 3-phosphate + 2 H+ + tetradecanoate (n-C14:0) | cytosol | 3.1.1.5 | ASU35_RS08085 | -
LPLIPAL2A141: Lysophospholipase L2 (2-acylglycerophosphotidate, n-C14:1) | 2-tetradec-7-enoyl-sn-glycerol 3-phosphate + H2O → Glycerol 3-phosphate + 2 H+ + tetradecenoate (n-C14:1) | cytosol | 3.1.1.5 | ASU35_RS08085 | -
LPLIPAL2A160: Lysophospholipase L2 (2-acylglycerophosphotidate, n-C16:0) | 2-hexadecanoyl-sn-glycerol 3-phosphate + H2O → Glycerol 3-phosphate + 2 H+ + Hexadecanoate (n-C16:0) | cytosol | 3.1.1.5 | ASU35_RS08085 | -
LPLIPAL2A161: Lysophospholipase L2 (2-acylglycerophosphotidate, n-C16:1) | 2-hexadec-9-enoyl-sn-glycerol 3-phosphate + H2O → Glycerol 3-phosphate + 2 H+ + Hexadecenoate (n-C16:1) | cytosol | 3.1.1.5 | ASU35_RS08085 | -
LPLIPAL2A180: Lysophospholipase L2 (2-acylglycerophosphotidate, n-C18:0) | 2-octadecanoyl-sn-glycerol 3-phosphate + H2O → Glycerol 3-phosphate + 2 H+ + octadecanoate (n-C18:0) | cytosol | 3.1.1.5 | ASU35_RS08085 | -
LPLIPAL2A181: Lysophospholipase L2 (2-acylglycerophosphotidate, n-C18:1) | 2-octadec-11-enoyl-sn-glycerol 3-phosphate + H2O → Glycerol 3-phosphate + 2 H+ + octadecenoate (n-C18:1) | cytosol | 3.1.1.5 | ASU35_RS08085 | -
LPLIPAL2E120: Lysophospholipase L2 (2-acylglycerophosphoethanolamine, n-C12:0) | 2-Acyl-sn-glycero-3-phosphoethanolamine (n-C12:0) + H2O → laurate + sn-Glycero-3-phosphoethanolamine + H+ | cytosol | 3.1.1.5 | ASU35_RS08085 | -
LPLIPAL2E140: Lysophospholipase L2 (2-acylglycerophosphoethanolamine, n-C14:0) | 2-Acyl-sn-glycero-3-phosphoethanolamine (n-C14:0) + H2O → sn-Glycero-3-phosphoethanolamine + H+ + tetradecanoate (n-C14:0) | cytosol | 3.1.1.5 | ASU35_RS08085 | -
LPLIPAL2E141: Lysophospholipase L2 (2-acylglycerophosphoethanolamine, n-C14:1) | 2-Acyl-sn-glycero-3-phosphoethanolamine (n-C14:1) + H2O → sn-Glycero-3-phosphoethanolamine + H+ + tetradecenoate (n-C14:1) | cytosol | 3.1.1.5 | ASU35_RS08085 | -
LPLIPAL2E160: Lysophospholipase L2 (2-acylglycerophosphoethanolamine, n-C16:0) | 2-Acyl-sn-glycero-3-phosphoethanolamine (n-C16:0) + H2O → sn-Glycero-3-phosphoethanolamine + H+ + Hexadecanoate (n-C16:0) | cytosol | 3.1.1.5 | ASU35_RS08085 | -
LPLIPAL2E161: Lysophospholipase L2 (2-acylglycerophosphoethanolamine, n-C16:1) | 2-Acyl-sn-glycero-3-phosphoethanolamine (n-C16:1) + H2O → sn-Glycero-3-phosphoethanolamine + H+ + Hexadecenoate (n-C16:1) | cytosol | 3.1.1.5 | ASU35_RS08085 | -
LPLIPAL2E180: Lysophospholipase L2 (2-acylglycerophosphoethanolamine, n-C18:0) | 2-Acyl-sn-glycero-3-phosphoethanolamine (n-C18:0) + H2O → sn-Glycero-3-phosphoethanolamine + H+ + octadecanoate (n-C18:0) | cytosol | 3.1.1.5 | ASU35_RS08085 | -
LPLIPAL2E181: Lysophospholipase L2 (2-acylglycerophosphoethanolamine, n-C18:1) | 2-Acyl-sn-glycero-3-phosphoethanolamine (n-C18:1) + H2O → sn-Glycero-3-phosphoethanolamine + H+ + octadecenoate (n-C18:1) | cytosol | 3.1.1.5 | ASU35_RS08085 | -
LPLIPAL2G120: Lysophospholipase L2 (2-acylglycerophosphoglycerol, n-C12:0) | 2-Acyl-sn-glycero-3-phosphoglycerol (n-C12:0) + H2O → laurate + Glycerophosphoglycerol + H+ | cytosol | 3.1.1.5 | ASU35_RS08085 | -
LPLIPAL2G140: Lysophospholipase L2 (2-acylglycerophosphoglycerol, n-C14:0) | 2-Acyl-sn-glycero-3-phosphoglycerol (n-C14:0) + H2O → Glycerophosphoglycerol + H+ + tetradecanoate (n-C14:0) | cytosol | 3.1.1.5 | ASU35_RS08085 | -
LPLIPAL2G141: Lysophospholipase L2 (2-acylglycerophosphoglycerol, n-C14:1) | 2-Acyl-sn-glycero-3-phosphoglycerol (n-C14:1) + H2O → Glycerophosphoglycerol + H+ + tetradecenoate (n-C14:1) | cytosol | 3.1.1.5 | ASU35_RS08085 | -
LPLIPAL2G160: Lysophospholipase L2 (2-acylglycerophosphoglycerol, n-C16:0) | 2-Acyl-sn-glycero-3-phosphoglycerol (n-C16:0) + H2O → Glycerophosphoglycerol + H+ + Hexadecanoate (n-C16:0) | cytosol | 3.1.1.5 | ASU35_RS08085 | -
LPLIPAL2G161: Lysophospholipase L2 (2-acylglycerophosphoglycerol, n-C16:1) | 2-Acyl-sn-glycero-3-phosphoglycerol (n-C16:1) + H2O → Glycerophosphoglycerol + H+ + Hexadecenoate (n-C16:1) | cytosol | 3.1.1.5 | ASU35_RS08085 | -
LPLIPAL2G180: Lysophospholipase L2 (2-acylglycerophosphoglycerol, n-C18:0) | 2-Acyl-sn-glycero-3-phosphoglycerol (n-C18:0) + H2O → Glycerophosphoglycerol + H+ + octadecanoate (n-C18:0) | cytosol | 3.1.1.5 | ASU35_RS08085 | -
LPLIPAL2G181: Lysophospholipase L2 (2-acylglycerophosphoglycerol, n-C18:1) | 2-Acyl-sn-glycero-3-phosphoglycerol (n-C18:1) + H2O → Glycerophosphoglycerol + H+ + octadecenoate (n-C18:1) | cytosol | 3.1.1.5 | ASU35_RS08085 | -

Genes: ASU35_RS12970, ASU35_RS05630, ASU35_RS06465, ASU35_RS12780, ASU35_RS00380, ASU35_RS04425, ASU35_RS03455, ASU35_RS18125, ASU35_RS04420, ASU35_RS17660, ASU35_RS13090, ASU35_RS08085, ASU35_RS03410